Peroxisome - Arsenophonus sp. aPb
KEGG pathway arse04146
Organism: Arsenophonus sp. aPb (Prokaryotes > Bacteria > Enterobacteria > Arsenophonus)
Derived from the reference map by orthology, which does not show that the pathway is active here.
Only part of this genome's gene assignments is listed here.
Class: Cellular Processes > Transport and catabolism

Genes:
* icd (QE177_08530): isocitrate dehydrogenase [K00031; EC 1.1.1.42]
* fadD (QE177_06800): long-chain-fatty-acid--CoA ligase FadD [K01897; EC 6.2.1.3]
* nudC (QE177_13550): NAD+ diphosphatase [K03426; EC 3.6.1.22]
* sodA (QE177_00160): superoxide dismutase, Fe-Mn family [K04564; EC 1.15.1.1]
* sodB (QE177_07595): superoxide dismutase, Fe-Mn family [K04564; EC 1.15.1.1]
* sodC (QE177_07225): superoxide dismutase, Cu-Zn family [K04565; EC 1.15.1.1]
